EMBL GEMs Thiohalorhabdus denitrificans HL 19: Alanine and Aspartate Metabolism
Organism: Thiohalorhabdus denitrificans HL 19
7 reactions and 10 genes.
The model file names no subsystems; reactions are grouped by the subsystem or pathway that their identifiers have in BiGG, VMH, KEGG or MetaCyc, so a group may be only a fragment of its pathway.

1. Alanine racemase, EC 5.1.1.1
   L-Alanine ⇌ D-Alanine  (cytosol)
   Genes: WP_054966195.1

2. L-alanine transaminase, EC 2.6.1.2
   2-Oxoglutarate + L-Alanine ⇌ L-Glutamate + Pyruvate  (cytosol)
   Genes: WP_054964681.1 or WP_054965530.1 or WP_054966766.1

3. Aspartate transaminase, EC 2.6.1.1
   2-Oxoglutarate + L-Aspartate ⇌ L-Glutamate + Oxaloacetate  (cytosol)
   Genes: WP_054965530.1 or WP_054966090.1

4. Aspartate semialdehyde dehydrogenase  irreversible, EC 1.2.1.11
   4-Phospho-L-aspartate + H+ + NADPH → L-Aspartate 4-semialdehyde + NADP+ + Phosphate  (cytosol)
   Genes: WP_054965886.1

5. L-asparaginase, EC 3.5.1.38
   L-Asparagine + H2O → L-Aspartate + Ammonium  (cytosol)
   Genes: WP_054965091.1

6. Asparagine synthase (glutamine-hydrolysing), EC 6.3.5.4
   L-Aspartate + ATP + L-Glutamine + H2O → AMP + L-Asparagine + L-Glutamate + H+ + Diphosphate  (cytosol)
   Genes: WP_074471308.1 or WP_074471312.1

7. L-aspartase, EC 4.3.1.1
   L-Aspartate → Fumarate + Ammonium  (cytosol)
   Genes: WP_054966317.1